Pathway: Glycosaminoglycan biosynthesis - chondroitin sulfate / dermatan sulfate - Onychostruthus taczanowskii (white-rumped snowfinch)
KEGG pathway otc00532
Organism: Onychostruthus taczanowskii (white-rumped snowfinch) (Eukaryotes > Animals > Birds > Passeriformes)
Genes are placed on KEGG's reference pathway by orthology. The organism may not use every step.
Class: Metabolism > Glycan biosynthesis and metabolism

Glycosaminoglycans (GAGs) are linear polysaccharide chains consisting of repeating disaccharide units and form proteglycans by covalently attaching to their core proteins. Chondroitin sulfate (CS) is a glycosaminoglycan with the disaccharide unit of beta-D-galactosamine (GalNAc) and beta-D-glucuronic acid (GlcA), and often modified with ester-linked sulfate at certain positions. Dermatan sulfate (DS) is a modified form of CS, in which a portion of D-glucuronate residues is epimerized to L-iduronates (IdoA). CS and DS are linked to serine residues in core proteins via a linkage tetrasaccharide formed by the transfer of xylose and three more residues. The assembly process of CS is initiated by transferring GalNAc residue to the linkage tetrasaccharide. The polymerization is catalyzed by bifunctional enzymes (chondroitin synthases) possessing both beta 1,3 glucuronosyltransferase and beta 1,4 N-acetylgalactosaminyltransferase activities. Chondroitin polymerization also requires the action of the chondroitin polymerizing factor. There are various O-sulfation patterns in CS and DS, where 4-O sulfation and 6-O sulfation of GalNAc and 2-O-sulfation of the uronic acids (GlcA / IdoA) are mainly found.

## Glycosaminoglycan biosynthesis, linkage tetrasaccharide (module M00057, complete in this genome)
(1) [Protein]-L-serine => (Xyl)1 (Ser)1. UDP-D-xylose + [Protein]-L-serine <=> UDP + G00154 (R05925, EC 2.4.2.26). Catalysed by protein xylosyltransferase: XYLT1 (121334556), XYLT2 (121338359).
(2) (Xyl)1 (Ser)1 => (Gal)1 (Xyl)1 (Ser)1. UDP-D-galactose + G00154 <=> UDP + G00155 (R05926, EC 2.4.1.133). Catalysed by xylosylprotein 4-beta-galactosyltransferase: B4GALT7 (121332411).
(3) (Gal)1 (Xyl)1 (Ser)1 => (Gal)2 (Xyl)1 (Ser)1. UDP-D-galactose + G00155 <=> UDP + G00156 (R05927, EC 2.4.1.134). Catalysed by galactosylxylosylprotein 3-beta-galactosyltransferase: B3GALT6 (121344105).
(4) (Gal)2 (Xyl)1 (Ser)1 => (Gal)2 (GlcA)1 (Xyl)1 (Ser)1. UDP-D-glucuronate + G00156 <=> UDP + G00157 (R05928, EC 2.4.1.135). Catalysed by galactosylgalactosylxylosylprotein 3-beta-glucuronosyltransferase 3: 121339074.

## Glycosaminoglycan biosynthesis, chondroitin sulfate backbone (module M00058, complete in this genome)
(1) (Gal)2 (GlcA)1 (Xyl)1 (Ser)1 => (Gal)2 (GalNAc)1 (GlcA)1 (Xyl)1 (Ser)1. UDP-N-acetyl-D-galactosamine + G00157 <=> UDP + G00158 (R05929, EC 2.4.1.174). Catalysed by chondroitin sulfate N-acetylgalactosaminyltransferase 1/2: CSGALNACT2 (121336165), CSGALNACT1 (121348464).
(2) (Gal)2 (GalNAc)1 (GlcA)1 (Xyl)1 (Ser)1 => (Gal)2 (GalNAc)1 (GlcA)2 (Xyl)1 (Ser)1. UDP-D-glucuronate + G00158 <=> UDP + G00159 (R05931, EC 2.4.1.226). Catalysed by chondroitin polymerizing factor: CHPF (121335487); chondroitin polymerizing factor 2: CHPF2 (121334872); chondroitin sulfate synthase: 121333358, CHSY1 (121343631).
(3) (Gal)2 (GalNAc)1 (GlcA)2 (Xyl)1 (Ser)1 => (Gal)2 (GalNAc)2 (GlcA)2 (Xyl)1 (Ser)1. UDP-N-acetyl-D-galactosamine + G00159 <=> UDP + G00160 (R05932, EC 2.4.1.175). Catalysed by chondroitin polymerizing factor: CHPF; chondroitin sulfate synthase: 121333358, CHSY1.

## Further reactions
  Chondroitin <=> Dermatan (R04104, EC 5.1.3.19). Catalysed by chondroitin-glucuronate 5-epimerase: DSEL (121333224), DSE (121346290).

## Other genes on the map
  CHST11 (121347864): carbohydrate sulfotransferase 11 isoform X1 [K01017; EC 2.8.2.5]
  CHST3 (121348064): carbohydrate sulfotransferase 3 isoform X1 [K01020; EC 2.8.2.17]
  UST (121346061): dermatan/chondrotin sulfate uronyl 2-O-sulfotransferase UST [K03193; EC 2.8.2.-]
  CHST12 (121334619): carbohydrate sulfotransferase 12 [K04742; EC 2.8.2.5]
  CHST7 (121345349): carbohydrate sulfotransferase 7 [K04743; EC 2.8.2.17]
  CHST13 (121347426): carbohydrate sulfotransferase 13 isoform X1 [K07779; EC 2.8.2.5]
  CHST14 (121335700): carbohydrate sulfotransferase 14 [K08105; EC 2.8.2.35]
  CHST15 (121341940): carbohydrate sulfotransferase 15 [K08106; EC 2.8.2.33]

## Modules complete in this genome
  Glycosaminoglycan biosynthesis, linkage tetrasaccharide (M00057)
  Glycosaminoglycan biosynthesis, chondroitin sulfate backbone (M00058)
